Tyrosine metabolism - Streptomyces alfalfae
KEGG pathway ssia00350
Organism: Streptomyces alfalfae (Prokaryotes > Bacteria > Actinomycetota > Streptomyces)
Projected from a reference pathway through KEGG orthologs, so not all of it need apply to this organism.
Class: Metabolism > Amino acid metabolism

[Tyrosine degradation, tyrosine => homogentisate (module M00044, partly present)]
1. L-Tyrosine <=> 3-(4-Hydroxyphenyl)pyruvate. L-Tyrosine + 2-Oxoglutarate <=> 3-(4-Hydroxyphenyl)pyruvate + L-Glutamate (R00734, EC 2.6.1.1, 2.6.1.9). Catalysed by aspartate aminotransferase: A7J05_15145; histidinol-phosphate aminotransferase: A7J05_18175, A7J05_26620, A7J05_27630.
2. 3-(4-Hydroxyphenyl)pyruvate => Homogentisate. 3-(4-Hydroxyphenyl)pyruvate + Oxygen <=> Homogentisate + CO2 (R02521, EC 1.13.11.27). Catalysed by 4-hydroxyphenylpyruvate dioxygenase: A7J05_22285.
3. Homogentisate => 4-Maleylacetoacetate. Homogentisate + Oxygen <=> 4-Maleylacetoacetate (R02519, EC 1.13.11.5). Catalysed by homogentisate 1,2-dioxygenase: A7J05_28405.
4. 4-Maleylacetoacetate => 4-Fumarylacetoacetate. Reaction R03181. No gene is listed for this step.
5. 4-Fumarylacetoacetate => Acetoacetate + Fumarate. Acetoacetate + Fumarate <=> 4-Fumarylacetoacetate + H2O (R01364, EC 3.7.1.2). Catalysed by fumarylacetoacetase: A7J05_15385.

[Further reactions]
- 5-Carboxymethyl-2-hydroxymuconate <=> 5-Carboxy-2-oxohept-3-enedioate (R04379, EC 5.3.3.10). Catalysed by 5-carboxymethyl-2-hydroxymuconate isomerase: A7J05_25785.
- L-Tyrosine => 3,4-Dihydroxy-L-phenylalanine. L-Tyrosine + Oxygen <=> 3,4-Dihydroxy-L-phenylalanine + H2O (R00731, EC 1.14.18.1). Catalysed by tyrosinase: A7J05_16930.
- 5,6-Dihydroxyindole => Indole-5,6-quinone. 2 5,6-Dihydroxyindole + Oxygen <=> 2 Indole-5,6-quinone + 2 H2O (R04884, EC 1.14.18.1). Catalysed by tyrosinase: A7J05_16930.
- Tyramine => 4-Hydroxyphenylacetaldehyde. Tyramine + H2O + Oxygen <=> 4-Hydroxyphenylacetaldehyde + Ammonia + Hydrogen peroxide (R02382, EC 1.4.3.21, 1.4.3.4). Catalysed by monoamine oxidase: A7J05_35300; primary-amine oxidase: A7J05_08570.
- Maleylpyruvate <=> 3-Fumarylpyruvate (R03868, EC 5.2.1.4). Catalysed by maleylpyruvate isomerase: A7J05_27180.
- 4-Hydroxyphenylacetaldehyde => 4-Hydroxyphenylethanol. 4-Hydroxyphenylethanol + NAD+ <=> 4-Hydroxyphenylacetaldehyde + NADH + H+ (R04304, EC 1.1.1.90). Catalysed by aryl-alcohol dehydrogenase: A7J05_34200.
- L-Tyrosine => Dopaquinone. 3,4-Dihydroxy-L-phenylalanine + L-Tyrosine + Oxygen <=> Dopaquinone + 3,4-Dihydroxy-L-phenylalanine + H2O (R02078, EC 1.14.18.1). Catalysed by tyrosinase: A7J05_16930.
- Succinate semialdehyde => Succinate. Succinate semialdehyde + NAD+ + H2O <=> Succinate + NADH + H+ (R00713, EC 1.2.1.16). Catalysed by succinate-semialdehyde dehydrogenase / glutarate-semialdehyde dehydrogenase: A7J05_04550, gabD2 (A7J05_14685).
- Succinate semialdehyde => Succinate. Succinate semialdehyde + NADP+ + H2O <=> Succinate + NADPH + H+ (R00714, EC 1.2.1.16, 1.2.1.79). Catalysed by succinate-semialdehyde dehydrogenase / glutarate-semialdehyde dehydrogenase: A7J05_04550, gabD2.
- Dopamine => 3,4-Dihydroxyphenylacetaldehyde. Dopamine + H2O + Oxygen <=> 3,4-Dihydroxyphenylacetaldehyde + Ammonia + Hydrogen peroxide (R04300, EC 1.4.3.21, 1.4.3.4). Catalysed by monoamine oxidase: A7J05_35300; primary-amine oxidase: A7J05_08570.
- 3-Methoxytyramine => 3-Methoxy-4-hydroxyphenylacetaldehyde. 3-Methoxytyramine + H2O + Oxygen <=> 3-Methoxy-4-hydroxyphenylacetaldehyde + Hydrogen peroxide + Ammonia (R04890, EC 1.4.3.4). Catalysed by monoamine oxidase: A7J05_35300.
- L-Noradrenaline => 3,4-Dihydroxymandelaldehyde. L-Noradrenaline + H2O + Oxygen <=> 3,4-Dihydroxymandelaldehyde + Ammonia + Hydrogen peroxide (R02532, EC 1.4.3.4). Catalysed by monoamine oxidase: A7J05_35300.
- L-Normetanephrine => 3-Methoxy-4-hydroxyphenylglycolaldehyde. L-Normetanephrine + H2O + Oxygen <=> 3-Methoxy-4-hydroxyphenylglycolaldehyde + Ammonia + Hydrogen peroxide (R04893, EC 1.4.3.4). Catalysed by monoamine oxidase: A7J05_35300.
- L-Adrenaline => 3,4-Dihydroxymandelaldehyde. L-Adrenaline + H2O + Oxygen <=> 3,4-Dihydroxymandelaldehyde + Methylamine + Hydrogen peroxide (R02919, EC 1.4.3.4). Catalysed by monoamine oxidase: A7J05_35300.
- L-Metanephrine => 3-Methoxy-4-hydroxyphenylglycolaldehyde. L-Metanephrine + H2O + Oxygen <=> 3-Methoxy-4-hydroxyphenylglycolaldehyde + Hydrogen peroxide + Methylamine (R04894, EC 1.4.3.4). Catalysed by monoamine oxidase: A7J05_35300.
- 3,4-Dihydroxyphenylethyleneglycol <=> 3,4-Dihydroxymandelaldehyde. 3,4-Dihydroxyphenylethyleneglycol + NAD+ <=> 3,4-Dihydroxymandelaldehyde + NADH + H+ (R04880, EC 1.1.1.1). Catalysed by S-(hydroxymethyl)glutathione dehydrogenase / alcohol dehydrogenase: A7J05_25360, A7J05_28435; alcohol dehydrogenase, propanol-preferring: A7J05_03865.

[Compounds on the reference map, across all species]
Pyruvate; Succinate; L-Tyrosine; Fumarate; Phenol; Acetoacetate; Succinate semialdehyde; 3,4-Dihydroxy-L-phenylalanine; Tyramine; Hydroquinone; Homogentisate; L-Noradrenaline; 2,5-Dihydroxybenzoate; 4-Hydroxyphenylacetate; L-Adrenaline; 4-Coumarate; Dopaquinone; 4-Maleylacetoacetate; 3,5-Diiodo-L-tyrosine; 4-Fumarylacetoacetate; 3,4-Dihydroxyphenylacetate; 3-(4-Hydroxyphenyl)pyruvate; Maleic acid; L-Dopachrome; Thyroxine; Rosmarinate; Maleylpyruvate; N-Methyltyramine; Triiodothyronine; 3-Fumarylpyruvate; 3-Iodo-L-tyrosine; 2-Oxohept-3-enedioate; 4-Chlorophenylacetate; Dopamine; 4-Hydroxyphenylacetaldehyde; (R)-3-(4-Hydroxyphenyl)lactate; 3,4-Dihydroxyphenylacetaldehyde; 3-(3,4-Dihydroxyphenyl)pyruvate; 5-Carboxy-2-oxohept-3-enedioate; 5,6-Dihydroxyindole-2-carboxylate; 5-Carboxymethyl-2-hydroxymuconate; 3-Amino-3-(4-hydroxyphenyl)propanoate; 2-Hydroxy-5-carboxymethylmuconate semialdehyde; 4-(L-Alanin-3-yl)-2-hydroxy-cis,cis-muconate 6-semialdehyde; 5-(L-Alanin-3-yl)-2-hydroxy-cis,cis-muconate 6-semialdehyde; 4-Hydroxyphenylacetyl-CoA; 2-Hydroxy-3-(4-hydroxyphenyl)propenoate; 3,4-Dihydroxyphenylethyleneglycol; 3,4-Dihydroxymandelaldehyde; 5,6-Dihydroxyindole; Indole-5,6-quinone; 3,4-Dihydroxymandelate; 3-Methoxy-4-hydroxyphenylacetaldehyde; Homovanillate; 3-Methoxy-4-hydroxyphenylglycolaldehyde; 3-Methoxy-4-hydroxymandelate; Gentisate aldehyde; 3-Methoxytyramine; L-Metanephrine; L-Normetanephrine; 3-Hydroxyphenylacetate; 3-Methoxy-4-hydroxyphenylethyleneglycol; 4-Hydroxyphenylacetylglutamic acid; p-Hydroxyphenylacetylglycine; 2-Hydroxyhepta-2,4-dienedioate; 2-Carboxy-2,3-dihydro-5,6-dihydroxyindole; 4-Hydroxyphenylethanol; Salidroside; Stizolobate; Stizolobinate; Hordenine; 2,4-Dihydroxyhept-2-enedioate; 3,4-Dihydroxyphenylpropanoate; Cysteinyldopa; Phaeomelanin; Eumelanin; 5,6-Indolequinone-2-carboxylic acid; (R)-3-(3,4-Dihydroxyphenyl)lactate; Atromentin

[Related pathways]
- Citrate cycle (TCA cycle); Phenylalanine metabolism; Phenylalanine, tyrosine and tryptophan biosynthesis; Pyruvate metabolism; Butanoate metabolism
